DUMP biosynthesis in Modestobacter caceresii

Class: Pyrimidine metabolism. Proteins placed by automatic annotation (unreviewed entries).

Sub-pathway: dUMP from dCTP
Step 1 of 1: dCTP deaminase (dUMP-forming) (EC 3.5.4.30). Genes: dcd (IN07_13420, A0A098Y5D1)
  dCTP + 2 H2O = dUMP + NH4(+) + diphosphate [RHEA:19205]

Sub-pathway: dUMP from dCTP (dUTP route)
Step 2 of 2: dUTP diphosphatase (EC 3.6.1.23). Genes: dut (IN07_15565, A0A098Y4X0)
  dUTP + H2O = dUMP + diphosphate + H(+) [RHEA:10248]
